Protoporphyrin-IX biosynthesis in Leptospira meyeri

Class: Porphyrin-containing compound metabolism. Proteins placed by automatic annotation (unreviewed entries).

Sub-pathway: 5-aminolevulinate from L-glutamyl-tRNA(Glu)
Step 2 of 2: glutamate-1-semialdehyde 2,1-aminomutase (EC 5.4.3.8). Genes: hemL (CLV96_1062, A0A4R8MRQ7)
  (S)-4-amino-5-oxopentanoate = 5-aminolevulinate [RHEA:14265]

Sub-pathway: coproporphyrinogen-III from 5-aminolevulinate
Step 1 of 4: porphobilinogen synthase (EC 4.2.1.24). Genes: CLV96_1061 (A0A4R8MVA9)
  2 5-aminolevulinate = porphobilinogen + 2 H2O + H(+) [RHEA:24064]

Sub-pathway: protoporphyrinogen-IX from coproporphyrinogen-III (AdoMet route)
Step 1 of 1: coproporphyrinogen dehydrogenase (EC 1.3.98.3). Genes: CLV96_1064 (A0A4V6QDI0)
  coproporphyrinogen III + 2 S-adenosyl-L-methionine = protoporphyrinogen IX + 2 5'-deoxyadenosine + 2 L-methionine + 2 CO2 [RHEA:15425]
